Organism: Kroppenstedtia pulmonis. Proteins placed by automatic annotation (unreviewed entries).

Sub-pathway: IMP from hypoxanthine
Step 1 of 1: hypoxanthine phosphoribosyltransferase (EC 2.4.2.8). Genes: hpt (GXN76_00585, A0A7D3XHD1)
  IMP + diphosphate = hypoxanthine + 5-phospho-alpha-D-ribose 1-diphosphate [RHEA:17973]
  GMP + diphosphate = guanine + 5-phospho-alpha-D-ribose 1-diphosphate [RHEA:25424]

Pathway: IMP biosynthesis via salvage pathway (purine metabolism) in Kroppenstedtia pulmonis.
